A KEGG organism pathway
Organism: Coccidioides immitis (Eukaryotes > Fungi > Ascomycetes > Eurotiomycetes)
Derived from the reference map by orthology, which does not show that the pathway is active here.

[Reaction sequence 1 (genes listed for only part of it)]
(1) Nitrate => Nitrite. Nitrite + NAD+ + H2O <=> Nitrate + NADH + H+ (R00794, EC 1.7.1.1, 1.7.1.2). Catalysed by nitrate reductase (NAD(P)H): CIMG_08017. Alternatively: Nitrite + NADP+ + H2O <=> Nitrate + NADPH + H+ (R00796, EC 1.7.1.2, 1.7.1.3). Catalysed by nitrate reductase (NAD(P)H): CIMG_08017.
(2) Nitrite => Ammonia. Reaction R00790 or R00787 or R00789. No gene is listed for this step.

[Further reactions]
Ammonia => L-Glutamine. ATP + L-Glutamate + Ammonia <=> ADP + Orthophosphate + L-Glutamine (R00253, EC 6.3.1.2). Catalysed by glutamine synthetase: CIMG_10075, CIMG_09122.
L-Glutamate <=> Ammonia. L-Glutamate + NAD+ + H2O <=> 2-Oxoglutarate + Ammonia + NADH + H+ (R00243, EC 1.4.1.2). Catalysed by glutamate dehydrogenase: CIMG_00981.
L-Glutamate <=> Ammonia. L-Glutamate + NADP+ + H2O <=> 2-Oxoglutarate + Ammonia + NADPH + H+ (R00248, EC 1.4.1.4). Catalysed by glutamate dehydrogenase (NADP+): CIMG04095 (CIMG_13766).
L-Glutamine => L-Glutamate. 2 L-Glutamate + NAD+ <=> L-Glutamine + 2-Oxoglutarate + NADH + H+ (R00093, EC 1.4.1.14). Catalysed by glutamate synthase (NADH): CIMG_02486.
CO2 => HCO3-. HCO3- + H+ <=> CO2 + H2O (R10092, EC 4.2.1.1). Catalysed by carbonic anhydrase: CIMG_01537, CIMG_08543; carbonic anhydrase: CIMG_05585.
HCO3- + Cyanate => Carbamate. Cyanate + H+ + HCO3- <=> CO2 + Carbamate (R03546, EC 4.2.1.104). Catalysed by cyanate lyase: CIMG_09477.
2-Nitropropane => Nitrite. Ethylnitronate + Oxygen + Reduced FMN <=> Acetaldehyde + Nitrite + FMN + H2O (R00025, EC 1.13.12.16). Catalysed by nitronate monooxygenase: CIMG_07488.
Formamide => Ammonia + Formate. Formamide + H2O <=> Formate + Ammonia (R00524, EC 3.5.1.49). Catalysed by formamidase: CIMG_05578.
Nitrile => Ammonia. Nitrile + 2 H2O <=> Carboxylate + Ammonia (R00540, EC 3.5.5.1). Catalysed by nitrilase: CIMG_10233.

The pathway described above: Nitrogen metabolism - Coccidioides immitis
KEGG pathway cim00910
Class: Metabolism > Energy metabolism
